UDP-alpha-D-glucuronate biosynthesis in Methanolacinia petrolearia DSM 11571

Class: Nucleotide-sugar biosynthesis. Proteins placed by automatic annotation (unreviewed entries).

Sub-pathway: UDP-alpha-D-glucuronate from UDP-alpha-D-glucose
Step 1 of 1: UDP-glucose 6-dehydrogenase (EC 1.1.1.22). Genes: Mpet_1016 (E1RK60)
  UDP-alpha-D-glucose + 2 NAD(+) + H2O = UDP-alpha-D-glucuronate + 2 NADH + 3 H(+) [RHEA:23596]
